MapMan bin: Protein translocation > endoplasmic reticulum > co-translational insertion system > Sec61 subcomplex > subunit gamma
Species: Brassica napus
Database: MapMan bin assignment (PLAZA 5.0)
Identifier: 23.3.1.3.3
Parent bin: Protein translocation > endoplasmic reticulum > co-translational insertion system > Sec61 subcomplex

Genes assigned to this bin (10):
A02p12750, C03p33620, A01p16210, A03p55630, C01p20200, A03p27850, C07p53870, C08p23630, A06p19070, C02p20810
